Pathway: Pinene, camphor and geraniol degradation - Corynebacterium comes
KEGG pathway ccoe00907
Organism: Corynebacterium comes (Prokaryotes > Bacteria > Actinomycetota > Corynebacterium)
Derived from the reference map by orthology, which does not show that the pathway is active here.
Class: Metabolism > Metabolism of terpenoids and polyketides

Reactions
  (2E)-5-Methylhexa-2,4-dienoyl-CoA => 3-Hydroxy-5-methylhex-4-enoyl-CoA. (2E)-5-Methylhexa-2,4-dienoyl-CoA + H2O <=> 3-Hydroxy-5-methylhex-4-enoyl-CoA (R08093, EC 4.2.1.17). Catalysed by enoyl-CoA hydratase: echA1 (CETAM_03010).
  cis-2-Methyl-5-isopropylhexa-2,5-dienoyl-CoA => 3-Hydroxy-2,6-dimethyl-5-methylene-heptanoyl-CoA. cis-2-Methyl-5-isopropylhexa-2,5-dienoyl-CoA + H2O <=> 3-Hydroxy-2,6-dimethyl-5-methylene-heptanoyl-CoA (R06411, EC 4.2.1.17). Catalysed by enoyl-CoA hydratase: echA1.
  trans-2-Methyl-5-isopropylhexa-2,5-dienoyl-CoA => 3-Hydroxy-2,6-dimethyl-5-methylene-heptanoyl-CoA. trans-2-Methyl-5-isopropylhexa-2,5-dienoyl-CoA + H2O <=> 3-Hydroxy-2,6-dimethyl-5-methylene-heptanoyl-CoA (R06412, EC 4.2.1.17). Catalysed by enoyl-CoA hydratase: echA1.
